Organism: Microcystis aeruginosa NIES-843. Proteins placed by automatic annotation (unreviewed entries).

Sub-pathway: spermidine from putrescine
Step 1 of 1: spermidine synthase (EC 2.5.1.16); thermospermine synthase (EC 2.5.1.79). Genes: speE (MAE_08080, B0JQH1)
  S-adenosyl 3-(methylsulfanyl)propylamine + putrescine = S-methyl-5'-thioadenosine + spermidine + H(+) [RHEA:12721]
  S-adenosyl 3-(methylsulfanyl)propylamine + spermidine = thermospermine + S-methyl-5'-thioadenosine + H(+) [RHEA:30515]

Pathway: spermidine biosynthesis (amine and polyamine biosynthesis) in Microcystis aeruginosa NIES-843.
